Organism: Modestobacter muralis. Proteins placed by automatic annotation (unreviewed entries).

Sub-pathway: sirohydrochlorin from precorrin-2
Step 1 of 1: precorrin-2 dehydrogenase (EC 1.3.1.76). Genes: cobA (GCU67_10535, A0A6P0H703)
  precorrin-2 + NAD(+) = sirohydrochlorin + NADH + 2 H(+) [RHEA:15613]

Pathway: siroheme biosynthesis (porphyrin-containing compound metabolism) in Modestobacter muralis.
